1-deoxy-D-xylulose 5-phosphate biosynthesis in Mucilaginibacter gossypii

Class: Metabolic intermediate biosynthesis. Proteins placed by automatic annotation (unreviewed entries).

Sub-pathway: 1-deoxy-D-xylulose 5-phosphate from D-glyceraldehyde 3-phosphate and pyruvate
Step 1 of 1: 1-deoxy-D-xylulose-5-phosphate synthase (EC 2.2.1.7). Genes: dxs (SAMN05192573_11932, A0A1G8JSB4)
  D-glyceraldehyde 3-phosphate + pyruvate + H(+) = 1-deoxy-D-xylulose 5-phosphate + CO2 [RHEA:12605]
